Organism: Saccharum spontaneum
Source: MapMan bin assignment (PLAZA 5.0)

Component PSF1 (4):
Sspon.05G0000540-1A Sspon.05G0000540-2D Sspon.07G0006640-1A Sspon.07G0006640-2B

Component PSF2 (3):
Sspon.02G0055420-1D, Sspon.03G0023590-1A, Sspon.03G0023590-2D

Component PSF3 (4):
Sspon.02G0028880-2C, Sspon.06G0022460-1B, Sspon.06G0022460-2C, Sspon.02G0028880-1A

Component SLD5 (4):
Sspon.07G0013500-1A, Sspon.07G0013500-2D, Sspon.07G0026540-1B, Sspon.07G0026540-1P

MapMan bin: Cell cycle organisation > DNA replication > initiation > GINS DNA replication fork maintenance complex
Identifier: 13.2.2.5
Parent bin: Cell cycle organisation > DNA replication > initiation
Child terms with annotated genes: Cell cycle organisation > DNA replication > initiation > GINS DNA replication fork maintenance complex > component PSF1 (4); Cell cycle organisation > DNA replication > initiation > GINS DNA replication fork maintenance complex > component PSF2 (3); Cell cycle organisation > DNA replication > initiation > GINS DNA replication fork maintenance complex > component PSF3 (4); Cell cycle organisation > DNA replication > initiation > GINS DNA replication fork maintenance complex > component SLD5 (4)
